Streptomycin biosynthesis in unclassified Clostridiales Family XIII. Incertae Sedis (metagenomic species pangenome msp_0776)
Subsystem of Gut microbiome atlas model msp_0776, a genome-scale metabolic model of unclassified Clostridiales Family XIII. Incertae Sedis (metagenomic species pangenome msp_0776). It holds 3 reactions.
The model file names no subsystems; reactions are grouped by the subsystem or pathway that their identifiers have in BiGG, VMH, KEGG or MetaCyc, so a group may be only a fragment of its pathway.

- NADH + H+ + 2-Inosose → NAD + L-Inositol in the cytosol. myo-Inositol:NAD+ 2-oxidoreductase (EC 1.1.1.18), no gene assigned.
- H2O + Inositol 3-phosphate → Phosphate + H+ + L-Inositol in the cytosol. 1D-myo-Inositol 3-phosphate phosphahydrolase (EC 3.1.3.25), no gene assigned.
- dTDPglucose → H2O + dTDP-4-oxo-6-deoxy-D-glucose in the cytosol. dTDPglucose 4,6-hydro-lyase (EC 4.2.1.46), no gene assigned.